A KEGG organism pathway
Organism: Lactococcus allomyrinae (Prokaryotes > Bacteria > Bacilli > Lactococcus)
Projected from a reference pathway through KEGG orthologs, so not all of it need apply to this organism.

## Reaction sequence 1 (genes listed for only part of it)
Step 1: Phosphoenolpyruvate + D-Erythrose 4-phosphate => 2-Dehydro-3-deoxy-D-arabino-heptonate 7-phosphate. Phosphoenolpyruvate + D-Erythrose 4-phosphate + H2O <=> 2-Dehydro-3-deoxy-D-arabino-heptonate 7-phosphate + Orthophosphate (R01826, EC 2.5.1.54). Catalysed by 3-deoxy-7-phosphoheptulonate synthase: D7I46_08170.
Step 2: 2-Dehydro-3-deoxy-D-arabino-heptonate 7-phosphate => 3-Dehydroquinate. 2-Dehydro-3-deoxy-D-arabino-heptonate 7-phosphate <=> 3-Dehydroquinate + Orthophosphate (R03083, EC 4.2.3.4). Catalysed by 3-dehydroquinate synthase: D7I46_06620.
Step 3: 3-Dehydroquinate <=> 3-Dehydroshikimate. 3-Dehydroquinate <=> 3-Dehydroshikimate + H2O (R03084, EC 4.2.1.10). Catalysed by 3-dehydroquinate dehydratase I: aroD (D7I46_06070).
Step 4: 3-Dehydroshikimate <=> Shikimate. Reaction R02413. No gene is listed for this step.
Step 5: Shikimate => Shikimate 3-phosphate. ATP + Shikimate <=> ADP + Shikimate 3-phosphate (R02412, EC 2.7.1.71). Catalysed by shikimate kinase: D7I46_06505.
Step 6: Shikimate 3-phosphate <=> 5-O-(1-Carboxyvinyl)-3-phosphoshikimate. Phosphoenolpyruvate + Shikimate 3-phosphate <=> Orthophosphate + 5-O-(1-Carboxyvinyl)-3-phosphoshikimate (R03460, EC 2.5.1.19). Catalysed by 3-phosphoshikimate 1-carboxyvinyltransferase: aroA (D7I46_06515).
Step 7: 5-O-(1-Carboxyvinyl)-3-phosphoshikimate => Chorismate. 5-O-(1-Carboxyvinyl)-3-phosphoshikimate <=> Chorismate + Orthophosphate (R01714, EC 4.2.3.5). Catalysed by chorismate synthase: D7I46_06580.

## Reaction sequence 2 (genes listed for only part of it)
Step 1: Chorismate => Anthranilate. Chorismate + Ammonia <=> Anthranilate + Pyruvate + H2O (R00985, EC 4.1.3.27). Catalysed by anthranilate synthase component I: trpE (D7I46_02550); anthranilate synthase component II: D7I46_02560. Alternatively: Chorismate + L-Glutamine <=> Anthranilate + Pyruvate + L-Glutamate (R00986, EC 4.1.3.27). Catalysed by anthranilate synthase component I: trpE; anthranilate synthase component II: D7I46_02560.
Step 2: Anthranilate <=> N-(5-Phospho-D-ribosyl)anthranilate. Reaction R01073. No gene is listed for this step.
Step 3: N-(5-Phospho-D-ribosyl)anthranilate <=> 1-(2-Carboxyphenylamino)-1-deoxy-D-ribulose 5-phosphate (R03509, EC 5.3.1.24). Catalysed by phosphoribosylanthranilate isomerase: D7I46_02615.
Step 4: 1-(2-Carboxyphenylamino)-1-deoxy-D-ribulose 5-phosphate <=> Indoleglycerol phosphate. 1-(2-Carboxyphenylamino)-1-deoxy-D-ribulose 5-phosphate <=> Indoleglycerol phosphate + CO2 + H2O (R03508, EC 4.1.1.48). Catalysed by indole-3-glycerol phosphate synthase: trpC (D7I46_02605).
Step 5: Indoleglycerol phosphate <=> L-Tryptophan. L-Serine + Indoleglycerol phosphate <=> L-Tryptophan + D-Glyceraldehyde 3-phosphate + H2O (R02722, EC 4.2.1.20). Catalysed by tryptophan synthase alpha chain: D7I46_02670; tryptophan synthase beta chain: trpB (D7I46_02650).

## Reaction sequence 3
Step 1: Chorismate <=> Prephenate (R01715, EC 5.4.99.5). Catalysed by chorismate mutase: D7I46_09350.
Step 2: Prephenate => Phenylpyruvate. Prephenate <=> Phenylpyruvate + H2O + CO2 (R01373, EC 4.2.1.51). Catalysed by prephenate dehydratase: pheA (D7I46_06500).
Step 3: Phenylpyruvate <=> L-Phenylalanine. L-Phenylalanine + 2-Oxoglutarate <=> Phenylpyruvate + L-Glutamate (R00694, EC 2.6.1.9). Catalysed by histidinol-phosphate aminotransferase: D7I46_03205.

## Reaction sequence 4
Step 1: Chorismate <=> Prephenate. Reaction R01715 (D7I46_09350), as in step 1 of reaction sequence 3.
Step 2: Prephenate <=> 3-(4-Hydroxyphenyl)pyruvate. Prephenate + NAD+ <=> 3-(4-Hydroxyphenyl)pyruvate + CO2 + NADH + H+ (R01728, EC 1.3.1.12). Catalysed by prephenate dehydrogenase: D7I46_06525.
Step 3: 3-(4-Hydroxyphenyl)pyruvate <=> L-Tyrosine. L-Tyrosine + 2-Oxoglutarate <=> 3-(4-Hydroxyphenyl)pyruvate + L-Glutamate (R00734, EC 2.6.1.9). Catalysed by histidinol-phosphate aminotransferase: D7I46_03205.

## Further reactions
L-Arogenate => L-Phenylalanine. L-Arogenate <=> L-Phenylalanine + H2O + CO2 (R00691, EC 4.2.1.51). Catalysed by prephenate dehydratase: pheA.
Indoleglycerol phosphate <=> Indole. Indoleglycerol phosphate <=> Indole + D-Glyceraldehyde 3-phosphate (R02340, EC 4.2.1.20). Catalysed by tryptophan synthase alpha chain: D7I46_02670; tryptophan synthase beta chain: trpB.
Indole => L-Tryptophan. L-Serine + Indole <=> L-Tryptophan + H2O (R00674, EC 4.2.1.20). Catalysed by tryptophan synthase alpha chain: D7I46_02670; tryptophan synthase beta chain: trpB.

The pathway described above: Phenylalanine, tyrosine and tryptophan biosynthesis - Lactococcus allomyrinae
KEGG pathway lact00400
Class: Metabolism > Amino acid metabolism
